MapMan bin: RNA biosynthesis > RNA polymerase II-dependent transcription > transcription initiation > SNAP snRNA transcription factor complex > component SNAPC1
Species: Zea mays
Database: MapMan bin assignment (PLAZA 5.0)
Identifier: 15.3.3.7.1
Parent bin: RNA biosynthesis > RNA polymerase II-dependent transcription > transcription initiation > SNAP snRNA transcription factor complex

Genes assigned to this bin (3):
- LOC100273144 (uncharacterized LOC100273144)
- LOC103640534 (BTB/POZ domain-containing protein)
- LOC109943460 (uncharacterized LOC109943460)
